# Oxidative phosphorylation - Rodentibacter abscessus
KEGG pathway rabs00190
Organism: Rodentibacter abscessus (Prokaryotes > Bacteria > other Gammaproteobacteria > Rodentibacter)
Genes are placed on KEGG's reference pathway by orthology. The organism may not use every step.
Only part of this genome's gene assignments is listed here.
Class: Metabolism > Energy metabolism

Reactions
* Succinate + Quinone => Fumarate + Hydroquinone. Quinone + Succinate <=> Hydroquinone + Fumarate (R02164, EC 1.3.5.1). Catalysed by succinate dehydrogenase flavoprotein subunit: frdA (THUN1654_10480); succinate dehydrogenase subunit C: frdC (THUN1654_10500); succinate dehydrogenase subunit D: frdD (THUN1654_10510).

Other genes on the map
* cydB (THUN1654_09890): cytochrome bd ubiquinol oxidase subunit II [K00426; EC 7.1.1.7]
* ppk1 (THUN1654_05040): polyphosphate kinase [K00937; EC 2.7.4.1]
* atpB (THUN1654_15580): F-type H+-transporting ATPase subunit a [K02108]
* atpF (THUN1654_15600): F-type H+-transporting ATPase subunit b [K02109]
* atpE (THUN1654_15590): F-type H+-transporting ATPase subunit c [K02110]
* atpA (THUN1654_15620): F-type H+/Na+-transporting ATPase subunit alpha [K02111; EC 7.1.2.2, 7.2.2.1]
* atpD (THUN1654_15640): F-type H+/Na+-transporting ATPase subunit beta [K02112; EC 7.1.2.2, 7.2.2.1]
* atpH (THUN1654_15610): F-type H+-transporting ATPase subunit delta [K02113]
* atpG (THUN1654_15630): F-type H+-transporting ATPase subunit gamma [K02115]

Modules complete in this genome
* F-type ATPase, prokaryotes and chloroplasts (M00157)
